Pathway: Glucagon signaling pathway - Loxodonta africana (African savanna elephant)
KEGG pathway lav04922
Organism: Loxodonta africana (African savanna elephant) (Eukaryotes > Animals > Mammals > Proboscidea)
Genes are placed on KEGG's reference pathway by orthology. The organism may not use every step.
Class: Organismal Systems > Endocrine system

Glucagon is conventionally regarded as a counterregulatory hormone for insulin and plays a critical anti-hypoglycemic role by maintaining glucose homeostasis in both animals and humans. To increase blood glucose, glucagon promotes hepatic glucose output by increasing glycogenolysis and gluconeogenesis and by decreasing glycogenesis and glycolysis in a concerted fashion via multiple mechanisms. Glucagon also stimulates hepatic mitochondrial beta-oxidation to supply energy for glucose production. Glucagon performs its main effect via activation of adenylate cyclase. The adenylate-cyclase-derived cAMP activates protein kinase A (PKA), which then phosphorylates downstream targets, such as cAMP response element binding protein (CREB) and the bifunctional enzyme 6-phosphofructo-2-kinase/ fructose-2,6-bisphosphatase (one of the isoforms being PFK/FBPase 1, encoded by PFKFB1).

Interactions and regulation (reference wiring, genes placed by orthology):
- Key: -> activation, -| inhibition, => induced expression, =| repressed expression, --- binding, -+- dissociation, ..> indirect effect, -/- lost interaction, ... state change.
- AKT2/AKT3/AKT1 -> PDE3B
- PDE3B -| 3',5'-Cyclic AMP
- 3',5'-Cyclic AMP -> PRKACB/PRKACA
- PRKACB/PRKACA -> CREB1 group (CREB1, ATF2, ATF4, CREB3L1, CREB3L4, CREB3L2, CREB3L3, CREB3, CREB5); ITPR1/ITPR2/ITPR3; PFKFB1; the complex of PHKA2 group (PHKA2, PHKA1, PHKB, PHKG1, PHKG2) + CALM1 group (CALM1, CALM2, CALM3, CALML4, CALML3, 100658208 [CALM]) (phosphorylation)
- PRKACB/PRKACA -| SIK2; GYS2/GYS1; PKM (phosphorylation)
- PRKACB/PRKACA -> PPP4R3A group (PPP4R3A, PPP4R3B, PPP4C, 100677294 [SMEK]); PRKAA1 group (PRKAA1, PRKAA2, PRKAB2, PRKAB1, PRKAG1, PRKAG3, PRKAG2) (indirect effect)
- CREB1 group ... CREB1 group
- PPP4R3A group -| CRTC2 (dephosphorylation)
- CRTC2 ... CRTC2
- SIK2 -| CRTC2 (phosphorylation)
- PRKAA1 group -| ACACA/ACACB (phosphorylation)
- the complex of PHKA2 group + CALM1 group -> PYGM/PYGL/PYGB (phosphorylation)
- the complex of CREB1 group + CRTC2 + EP300/CREBBP => PPARGC1A; SIK1; G6PC2/G6PC1/G6PC3; PCK1/PCK2; CPT1A/CPT1B/CPT1C
- PPARGC1A ... PPARGC1A
- SIK1 -| CRTC2 (phosphorylation)
- GCG -> GCGR
- GCGR -> 100655206 [GNAS]/100669226 [GNAS]; GNAQ
- GNAQ -> PLCB4 group (PLCB4, PLCB1, PLCB2, PLCB3)
- PLCB4 group -> D-myo-Inositol 1,4,5-trisphosphate
- D-myo-Inositol 1,4,5-trisphosphate -> ITPR1/ITPR2/ITPR3
- 100655206 [GNAS]/100669226 [GNAS] -> ADCY2
- ADCY2 -> 3',5'-Cyclic AMP
- Calcium cation -> CAMK2A group (CAMK2A, CAMK2G, CAMK2D, CAMK2B); PPP3CA group (PPP3CA, PPP3CC, PPP3CB, PPP3R1, PPP3R2)
- PPP3CA group -> CRTC2 (dephosphorylation)
- CAMK2A group -> FOXO1 (phosphorylation, indirect effect)
- FOXO1 ... FOXO1
- the complex of PPARGC1A + PPARA => G6PC2/G6PC1/G6PC3; PCK1/PCK2; CPT1A/CPT1B/CPT1C
- the complex of PPARGC1A + FOXO1 => G6PC2/G6PC1/G6PC3; PCK1/PCK2; CPT1A/CPT1B/CPT1C
- Malonyl-CoA -| CPT1A/CPT1B/CPT1C
- PRMT1 -> FOXO1
- beta-D-Fructose 2,6-bisphosphate -> PFKL/PFKM/PFKP
- beta-D-Fructose 2,6-bisphosphate -| FBP2/FBP1

Genes:
- AKT2 (100663184): RAC-beta serine/threonine-protein kinase isoform X1 [K04456; EC 2.7.11.1]
- AKT3 (100657536): RAC-gamma serine/threonine-protein kinase isoform X2 [K04456; EC 2.7.11.1]
- AKT1 (100660187): RAC-alpha serine/threonine-protein kinase [K04456; EC 2.7.11.1]
- PDE3B (100660871): LOW QUALITY PROTEIN: cGMP-inhibited 3',5'-cyclic phosphodiesterase B [K13296; EC 3.1.4.17]
- GCG (100676198): glucagon [K05259]
- GCGR (100676918): glucagon receptor [K04583]
- 100655206: guanine nucleotide-binding protein G(s) subunit alpha isoform X1 [K04632]
- 100669226: neuroendocrine secretory protein 55-like [K04632]
- ADCY2 (100673570): LOW QUALITY PROTEIN: adenylate cyclase type 2 [K08042; EC 4.6.1.1]
- PRKACB (100656966): cAMP-dependent protein kinase catalytic subunit beta isoform X1 [K04345; EC 2.7.11.11]
- PRKACA (100674245): cAMP-dependent protein kinase catalytic subunit alpha [K04345; EC 2.7.11.11]
- CREB1 (100675162): cyclic AMP-responsive element-binding protein 1 isoform X1 [K05870]
- ATF2 (100657989): cyclic AMP-dependent transcription factor ATF-2 isoform X1 [K04450]
- ATF4 (100662521): cyclic AMP-dependent transcription factor ATF-4 isoform X2 [K04374]
- CREB3L1 (100653565): cyclic AMP-responsive element-binding protein 3-like protein 1 [K09048]
- CREB3L4 (100673694): cyclic AMP-responsive element-binding protein 3-like protein 4 [K09048]
- CREB3L2 (100666211): cyclic AMP-responsive element-binding protein 3-like protein 2 [K09048]
- CREB3L3 (100670574): cyclic AMP-responsive element-binding protein 3-like protein 3 [K09048]
- CREB3 (100677344): cyclic AMP-responsive element-binding protein 3 isoform X1 [K09048]
- CREB5 (100675079): cyclic AMP-responsive element-binding protein 5 isoform X1 [K09047]
- PPP4R3A (100664928): serine/threonine-protein phosphatase 4 regulatory subunit 3A isoform X2 [K17491]
- 100677294: serine/threonine-protein phosphatase 4 regulatory subunit 3B-like [K17491]
- PPP4R3B (100656145): serine/threonine-protein phosphatase 4 regulatory subunit 3B isoform X3 [K17491]
- PPP4C (100655012): serine/threonine-protein phosphatase 4 catalytic subunit isoform X2 [K15423; EC 3.1.3.16]
- CRTC2 (100673108): CREB-regulated transcription coactivator 2 isoform X3 [K16333]
- SIK2 (100663250): serine/threonine-protein kinase SIK2 [K16311; EC 2.7.11.1]
- EP300 (100661096): LOW QUALITY PROTEIN: histone acetyltransferase p300 [K04498; EC 2.3.1.48]
- CREBBP (100663731): LOW QUALITY PROTEIN: CREB-binding protein [K04498; EC 2.3.1.48]
- PPARGC1A (100654985): peroxisome proliferator-activated receptor gamma coactivator 1-alpha isoform X2 [K07202]
- SIK1 (100671882): serine/threonine-protein kinase SIK1 [K19008; EC 2.7.11.1]
- GNAQ (100656672): guanine nucleotide-binding protein G(q) subunit alpha isoform X1 [K04634]
- PLCB4 (100670617): 1-phosphatidylinositol 4,5-bisphosphate phosphodiesterase beta-4 isoform X3 [K05858; EC 3.1.4.11]
- PLCB1 (100672435): LOW QUALITY PROTEIN: 1-phosphatidylinositol 4,5-bisphosphate phosphodiesterase beta-1 [K05858; EC 3.1.4.11]
- PLCB2 (100668575): LOW QUALITY PROTEIN: 1-phosphatidylinositol 4,5-bisphosphate phosphodiesterase beta-2 [K05858; EC 3.1.4.11]
- PLCB3 (100663829): 1-phosphatidylinositol 4,5-bisphosphate phosphodiesterase beta-3 isoform X1 [K05858; EC 3.1.4.11]
- ITPR1 (100665028): LOW QUALITY PROTEIN: inositol 1,4,5-trisphosphate receptor type 1 [K04958]
- ITPR2 (100667845): inositol 1,4,5-trisphosphate receptor type 2 [K04959]
- ITPR3 (100659666): LOW QUALITY PROTEIN: inositol 1,4,5-trisphosphate receptor type 3 [K04960]
- PPP3CA (100661626): serine/threonine-protein phosphatase 2B catalytic subunit alpha isoform [K04348; EC 3.1.3.16]
- PPP3CC (100664832): serine/threonine-protein phosphatase 2B catalytic subunit gamma isoform isoform X1 [K04348; EC 3.1.3.16]
- PPP3CB (100677352): serine/threonine-protein phosphatase 2B catalytic subunit beta isoform isoform X1 [K04348; EC 3.1.3.16]
- PPP3R1 (111751572): calcineurin subunit B type 1 [K06268]
- PPP3R2 (100668807): calcineurin subunit B type 2 [K06268]
- CAMK2A (104846071): calcium/calmodulin-dependent protein kinase type II subunit alpha [K04515; EC 2.7.11.17]
- CAMK2G (100653927): calcium/calmodulin-dependent protein kinase type II subunit gamma isoform X1 [K04515; EC 2.7.11.17]
- CAMK2D (100663321): calcium/calmodulin-dependent protein kinase type II subunit delta isoform X2 [K04515; EC 2.7.11.17]
- CAMK2B (100658516): calcium/calmodulin-dependent protein kinase type II subunit beta [K04515; EC 2.7.11.17]
- FOXO1 (100655740): forkhead box protein O1 [K07201]
- SIRT1 (100667672): LOW QUALITY PROTEIN: NAD-dependent protein deacetylase sirtuin-1 [K11411; EC 2.3.1.286]
- PPARA (100657770): peroxisome proliferator-activated receptor alpha isoform X1 [K07294]
- PRMT1 (100677716): protein arginine N-methyltransferase 1 isoform X2 [K11434; EC 2.1.1.319]
- G6PC2 (100670402): glucose-6-phosphatase 2 [K01084; EC 3.1.3.9]
- G6PC1 (100676625): glucose-6-phosphatase isoform X1 [K01084; EC 3.1.3.9]
- G6PC3 (100657260): glucose-6-phosphatase 3 isoform X1 [K01084; EC 3.1.3.9]
- PCK1 (100677220): phosphoenolpyruvate carboxykinase, cytosolic [GTP] [K01596; EC 4.1.1.32]
- PCK2 (100676836): phosphoenolpyruvate carboxykinase [GTP], mitochondrial [K01596; EC 4.1.1.32]
- CPT1A (100665922): LOW QUALITY PROTEIN: carnitine O-palmitoyltransferase 1, liver isoform [K08765; EC 2.3.1.21]
- CPT1B (100677247): carnitine O-palmitoyltransferase 1, muscle isoform isoform X1 [K19523; EC 2.3.1.21]
- CPT1C (100667001): carnitine O-palmitoyltransferase 1, brain isoform [K19524; EC 2.3.1.21]
- GYS2 (100658178): glycogen [starch] synthase, liver isoform X1 [K00693; EC 2.4.1.11]
- GYS1 (100659799): glycogen [starch] synthase, muscle isoform X1 [K00693; EC 2.4.1.11]
- PHKA2 (100659362): phosphorylase b kinase regulatory subunit alpha, liver isoform isoform X1 [K07190]
- PHKA1 (100661354): phosphorylase b kinase regulatory subunit alpha, skeletal muscle isoform isoform X3 [K07190]
- PHKB (100662025): phosphorylase b kinase regulatory subunit beta isoform X3 [K07190]
- PHKG1 (100663820): phosphorylase b kinase gamma catalytic chain, skeletal muscle/heart isoform isoform X2 [K00871; EC 2.7.11.19]
- PHKG2 (100660711): phosphorylase b kinase gamma catalytic chain, liver/testis isoform isoform X1 [K00871; EC 2.7.11.19]
- CALM1 (100663507): calmodulin-1 [K02183]
- CALM2 (100664679): calmodulin-2 [K02183]
- CALM3 (100657612): calmodulin [K02183]
- CALML4 (100669885): calmodulin-like protein 4 isoform X1 [K02183]
- CALML3 (100658962): calmodulin-like protein 3 [K02183]
- 100658208: calmodulin [K02183]
- PYGM (100661005): glycogen phosphorylase, muscle form [K00688; EC 2.4.1.1]
- PYGL (100661899): LOW QUALITY PROTEIN: glycogen phosphorylase, liver form [K00688; EC 2.4.1.1]
- PYGB (100670338): glycogen phosphorylase, brain form [K00688; EC 2.4.1.1]
- PFKFB1 (100654072): 6-phosphofructo-2-kinase/fructose-2, 6-bisphosphatase 1 [K19028; EC 2.7.1.105, 3.1.3.46]
- PRKAA1 (100659413): 5'-AMP-activated protein kinase catalytic subunit alpha-1 isoform X2 [K07198; EC 2.7.11.31]
- PRKAA2 (100671280): 5'-AMP-activated protein kinase catalytic subunit alpha-2 isoform X1 [K07198; EC 2.7.11.31]
- PRKAB2 (100665273): 5'-AMP-activated protein kinase subunit beta-2 isoform X1 [K07199]
- PRKAB1 (100676546): 5'-AMP-activated protein kinase subunit beta-1 [K07199]
- PRKAG1 (100669727): 5'-AMP-activated protein kinase subunit gamma-1 isoform X2 [K07200]
- PRKAG3 (100675348): 5'-AMP-activated protein kinase subunit gamma-3 [K07200]
- PRKAG2 (100672035): 5'-AMP-activated protein kinase subunit gamma-2 [K07200]
- ACACA (100656603): LOW QUALITY PROTEIN: acetyl-CoA carboxylase 1 [K11262; EC 6.4.1.2, 6.3.4.14, 2.1.3.15]
- ACACB (100657186): LOW QUALITY PROTEIN: acetyl-CoA carboxylase 2 [K01946; EC 6.4.1.2, 6.3.4.14, 2.1.3.15]
- SLC2A1 (100677089): solute carrier family 2, facilitated glucose transporter member 1 [K07299]
- SLC2A2 (100669209): solute carrier family 2, facilitated glucose transporter member 2 [K07593]
- GCK (100658238): glucokinase [K12407; EC 2.7.1.2]
- FBP2 (100676689): fructose-1,6-bisphosphatase isozyme 2 [K03841; EC 3.1.3.11]
- FBP1 (100657235): fructose-1,6-bisphosphatase 1 [K03841; EC 3.1.3.11]
- PFKL (100660422): LOW QUALITY PROTEIN: ATP-dependent 6-phosphofructokinase, liver type [K00850; EC 2.7.1.11]
- PFKM (100676111): ATP-dependent 6-phosphofructokinase, muscle type isoform X1 [K00850; EC 2.7.1.11]
- PFKP (100661148): ATP-dependent 6-phosphofructokinase, platelet type [K00850; EC 2.7.1.11]
- PGAM1 (100672423): phosphoglycerate mutase 1 [K01834; EC 5.4.2.11]
- PGAM2 (100657095): LOW QUALITY PROTEIN: phosphoglycerate mutase 2 [K01834; EC 5.4.2.11]
- PKM (100676056): pyruvate kinase PKM isoform X1 [K00873; EC 2.7.1.40]
- PDHA2 (100653931): pyruvate dehydrogenase E1 component subunit alpha, testis-specific form, mitochondrial isoform X1 [K00161; EC 1.2.4.1]
- PDHA1 (100660992): LOW QUALITY PROTEIN: pyruvate dehydrogenase E1 component subunit alpha, somatic form, mitochondrial [K00161; EC 1.2.4.1]
- PDHB (100654022): pyruvate dehydrogenase E1 component subunit beta, mitochondrial [K00162; EC 1.2.4.1]
- LDHB (100658459): L-lactate dehydrogenase B chain [K00016; EC 1.1.1.27]
- 100668729: L-lactate dehydrogenase A chain [K00016; EC 1.1.1.27]
- 100667269: L-lactate dehydrogenase A chain-like [K00016; EC 1.1.1.27]
- LDHAL6A (100658577): L-lactate dehydrogenase A-like 6A [K00016; EC 1.1.1.27]
- LDHC (100667968): L-lactate dehydrogenase C chain [K00016; EC 1.1.1.27]

Compounds on the reference map, across all species:
Pyruvate; Acetyl-CoA; 2-Oxoglutarate; D-Glucose; Oxaloacetate; Acyl-CoA; Succinate; Phosphoenolpyruvate; Calcium cation; Malonyl-CoA; D-Fructose 6-phosphate; D-Glucose 1-phosphate; Fumarate; (S)-Malate; Citrate; Glycogen; (S)-Lactate; 3-Phospho-D-glycerate; Isocitrate; D-Fructose 1,6-bisphosphate; 3',5'-Cyclic AMP; 2-Phospho-D-glycerate; beta-D-Fructose 2,6-bisphosphate; alpha-D-Glucose 6-phosphate; beta-D-Glucose 6-phosphate; D-myo-Inositol 1,4,5-trisphosphate

Related pathways:
- Glycolysis / Gluconeogenesis; Citrate cycle (TCA cycle); Fatty acid biosynthesis; Oxidative phosphorylation; Calcium signaling pathway; cAMP signaling pathway; FoxO signaling pathway; Insulin signaling pathway
